Cell wall organisation > cell wall proteins > hydroxyproline-rich glycoprotein activities > arabinogalactan-protein activities > arabinogalactan protein glycosylation > hydroxyproline-O-galactosyltransferase (HPGT)
Secale cereale, MapMan bin assignment (PLAZA 5.0)

Identifier: 21.4.1.1.5.2
Parent bin: Cell wall organisation > cell wall proteins > hydroxyproline-rich glycoprotein activities > arabinogalactan-protein activities > arabinogalactan protein glycosylation

Genes assigned to this bin (3):
- GWHGASIY021438
- GWHGASIY027714
- GWHGASIY039239
